Glycolysis in Hydrogenoanaerobacterium saccharovorans

Class: Carbohydrate degradation. Proteins placed by automatic annotation (unreviewed entries).

Sub-pathway: D-glyceraldehyde 3-phosphate and glycerone phosphate from D-glucose
Step 2 of 4: glucose-6-phosphate isomerase (EC 5.3.1.9). Genes: pgi (SAMN05216180_0424, A0A1H7Z463), pgi (SAMN05216180_1865, A0A1H8BF07)
  alpha-D-glucose 6-phosphate = beta-D-fructose 6-phosphate [RHEA:11816]
Step 3 of 4: diphosphate--fructose-6-phosphate 1-phosphotransferase (EC 2.7.1.90). Genes: pfp (SAMN05216180_0224, A0A1H7YS98), pfp (SAMN05216180_2775, A0A1H8DSD6)
  beta-D-fructose 6-phosphate + diphosphate = beta-D-fructose 1,6-bisphosphate + phosphate + H(+) [RHEA:13613]
Step 3 of 4: 6-phosphofructokinase (EC 2.7.1.11). Genes: pfkA (SAMN05216180_0441, A0A1H7Z5X6)
  beta-D-fructose 6-phosphate + ATP = beta-D-fructose 1,6-bisphosphate + ADP + H(+) [RHEA:16109]

Sub-pathway: D-glyceraldehyde 3-phosphate from glycerone phosphate
Step 1 of 1: triose-phosphate isomerase (EC 5.3.1.1). Genes: SAMN05216180_0225 (A0A1H7YUX1), tpiA (SAMN05216180_2695, A0A1H8DMX0)
  D-glyceraldehyde 3-phosphate = dihydroxyacetone phosphate [RHEA:18585]

Sub-pathway: pyruvate from D-glyceraldehyde 3-phosphate
Step 2 of 5: phosphoglycerate kinase (EC 2.7.2.3). Genes: pgk (SAMN05216180_2694, A0A1H8DME1)
  (2R)-3-phosphoglycerate + ATP = (2R)-3-phospho-glyceroyl phosphate + ADP [RHEA:14801]
Step 3 of 5: phosphoglycerate mutase (2,3-diphosphoglycerate-dependent) (EC 5.4.2.11); phosphoglycerate mutase (2,3-diphosphoglycerate-independent) (EC 5.4.2.12). Genes: gpmI (SAMN05216180_2696, A0A1H8DML8)
  (2R)-2-phosphoglycerate = (2R)-3-phosphoglycerate [RHEA:15901]
Step 4 of 5: phosphopyruvate hydratase (EC 4.2.1.11). Genes: eno (SAMN05216180_1912, A0A1H8BHM5)
  (2R)-2-phosphoglycerate = phosphoenolpyruvate + H2O [RHEA:10164]
Step 5 of 5: pyruvate kinase (EC 2.7.1.40). Genes: SAMN05216180_2446 (A0A1H8D0U8)
  pyruvate + ATP = phosphoenolpyruvate + ADP + H(+) [RHEA:18157]
